# RNA processing > RNA homeostasis > mRNA deadenylation-dependent decay > mRNA decapping complex > hydrolase component DCP2

Organism: Spirodela polyrhiza
Source: MapMan bin assignment (MapMan store resource 545)

Genes assigned to this bin (1):
- spipo1g0003000

Identifier: 16.4.3.2.2
Parent bin: RNA processing > RNA homeostasis > mRNA deadenylation-dependent decay > mRNA decapping complex
